Organism: Cupriavidus phytorum. Proteins placed by automatic annotation (unreviewed entries).

Member: glycerol-3-phosphate dehydrogenase [NAD(P)(+)] (EC 1.1.1.94); glycerol-3-phosphate dehydrogenase (NAD(+)) (EC 1.1.1.8). Genes: gpsA (C7416_1038, A0A2W7P456)
  sn-glycerol 3-phosphate + NAD(+) = dihydroxyacetone phosphate + NADH + H(+) [RHEA:11092]
  sn-glycerol 3-phosphate + NADP(+) = dihydroxyacetone phosphate + NADPH + H(+) [RHEA:11096]

Pathway: glycerophospholipid metabolism (membrane lipid metabolism) in Cupriavidus phytorum.
